Organism: Pan troglodytes

Ligands in cell-cell communication lists:
1. FLRT1: listed by ConnectomeDB2025; inferred from the human pair; PMID 21673655, 26633812
2. FLRT2: listed by ConnectomeDB2025; inferred from the human pair; PMID 21673655, 26633812, 28576770
3. FLRT3: listed by ConnectomeDB2025; inferred from the human pair; PMID 21673655, 26633812
4. NTN1: listed by ConnectomeDB2025; inferred from the human pair; PMID 9126742
5. NTN3: listed by ConnectomeDB2025; inferred from the human pair; PMID 10366627
6. NTN4: listed by ConnectomeDB2025; inferred from the human pair; PMID 18719102

Receptor: UNC5B